MapMan bin: Nutrient uptake > phosphorus assimilation > phosphate signalling > transcription factor (PHR1)
Species: Brassica rapa
Database: MapMan bin assignment (PLAZA 5.0)
Identifier: 25.3.1.1
Parent bin: Nutrient uptake > phosphorus assimilation > phosphate signalling

Genes assigned to this bin (7):
BraA03t13481Z, BraA09t36142Z, BraA02t08807Z, BraA05t23049Z, BraA08t33955Z, BraA09t36933Z, BraA01t00876Z
